One subsystem of Aliivibrio_sp__A24_bc68__testmultiplegenomes_RAST_fbamodel_SEED_model (TheMEMOLab/SalmonMicrobialGenomeAtlas_SMGA), a genome-scale metabolic model of Aliivibrio sp.: 12 reactions and 8 genes.
The model file names no subsystems; reactions are grouped by the subsystem or pathway that their identifiers have in BiGG, VMH, KEGG or MetaCyc, so a group may be only a fragment of its pathway.

- L-2-Amino-6-oxopimelate => H2O + H+ + tetrahydrodipicolinate in the cytosol_0. rxn03012 (EC 3.5.99.-), encoded by unknown gene.
- H2O + Succinyl-CoA + tetrahydrodipicolinate => CoA + N-Succinyl-L-2-amino-6-oxopimelate in the cytosol_0. Succinyl CoA 2 3 4 5 tetrahydropyridine 2 6 dicarboxylate N succinyltransferase (EC 2.3.1.117), encoded by Aliivibrio_sp._A24_bc68__testmultiplegenomes.RAST.CDS.2276.
- N-Succinyl-L-2-amino-6-oxopimelate + L-Glutamate => 2-Oxoglutarate + N-Succinyl-L-2,6-diaminopimelate in the cytosol_0. N Succinyl L 2 6 diaminoheptanedioate 2 oxoglutarate amino transferase (EC 2.6.1.17), encoded by unknown gene.
- H2O + N-Succinyl-L-2,6-diaminopimelate <=> Succinate + LL-2,6-Diaminopimelate in the cytosol_0. N-Succinyl-LL-2,6-diaminoheptanedioate amidohydrolase (EC 3.5.1.18), encoded by Aliivibrio_sp._A24_bc68__testmultiplegenomes.RAST.CDS.695.
- LL-2,6-Diaminopimelate <=> meso-2,6-Diaminopimelate in the cytosol_0. LL-2,6-Diaminoheptanedioate 2-epimerase (EC 5.1.1.7), encoded by Aliivibrio_sp._A24_bc68__testmultiplegenomes.RAST.CDS.142.
- ATP + meso-2,6-Diaminopimelate + UDP-N-acetylmuramoyl-L-alanyl-D-glutamate => ADP + Phosphate + H+ + UDP-N-acetylmuramoyl-L-alanyl-D-gamma-glutamyl-meso-2-6-diaminopimelate in the cytosol_0. UDP N acetylmuramoyl L alanyl D glutamate L meso 2 6 diaminoheptanedioate gamma ligase ADP forming (EC 6.3.2.13), encoded by Aliivibrio_sp._A24_bc68__testmultiplegenomes.RAST.CDS.412.
- ATP + Ala-Ala + UDP-N-acetylmuramoyl-L-alanyl-D-gamma-glutamyl-meso-2-6-diaminopimelate => ADP + Phosphate + H+ + UDP-N-acetylmuramoyl-L-alanyl-D-glutamyl-6-carboxy-L-lysyl-D-alanyl- D-alanine in the cytosol_0. UDP N acetylmuramoyl L alanyl D glutamyl meso 2 6 diaminoheptanedioate D alanyl D alanine ligaseADP forming (EC 6.3.2.10, 6.3.2.15), encoded by Aliivibrio_sp._A24_bc68__testmultiplegenomes.RAST.CDS.413.
- H+ + meso-2,6-Diaminopimelate => CO2 + L-Lysine in the cytosol_0. meso 2 6 diaminoheptanedioate carboxy lyase L lysine forming (EC 4.1.1.20), encoded by Aliivibrio_sp._A24_bc68__testmultiplegenomes.RAST.CDS.141.
- NADP + tetrahydrodipicolinate <=> NADPH + H+ + Dihydrodipicolinate in the cytosol_0. 2,3,4,5-Tetrahydrodipicolinate:NADP+ oxidoreductase (EC 1.3.1.26), encoded by Aliivibrio_sp._A24_bc68__testmultiplegenomes.RAST.CDS.2383.
- H2O + NADP + tetrahydrodipicolinate <=> NADPH + H+ + (2S,4S)-4-Hydroxy-2,3,4,5-tetrahydrodipicolinate in the cytosol_0. 2,3,4,5-tetrahydrodipicolinate:NADP+ 4-oxidoreductase, encoded by Aliivibrio_sp._A24_bc68__testmultiplegenomes.RAST.CDS.2383.
- Pyruvate + L-Aspartate4-semialdehyde <=> H2O + H+ + (2S,4S)-4-Hydroxy-2,3,4,5-tetrahydrodipicolinate in the cytosol_0. L-aspartate-4-semialdehyde hydro-lyase [adding pyruvate and cyclizing; (2S,4S)-4-hydroxy-2,3,4,5-tetrahydrodipicolinate-forming] (EC 4.3.3.7), encoded by Aliivibrio_sp._A24_bc68__testmultiplegenomes.RAST.CDS.691.
- H2O + NAD + tetrahydrodipicolinate <=> NADH + H+ + (2S,4S)-4-Hydroxy-2,3,4,5-tetrahydrodipicolinate in the cytosol_0. 2,3,4,5-tetrahydrodipicolinate:NAD+ 4-oxidoreductase (EC 1.17.1.8), encoded by Aliivibrio_sp._A24_bc68__testmultiplegenomes.RAST.CDS.2383.

Subsystem: Lysine biosynthesis